Riboflavin metabolism in Methanosaeta thermophila (strain DSM 6194 / PT)
Subsystem of Path2Models BMID000000140760, a genome-scale metabolic model of Methanosaeta thermophila (strain DSM 6194 / PT). It holds 13 reactions and 15 genes.
The model assigns no subsystems; reactions are grouped by the KEGG pathway of their KEGG reaction, so a group may be only a fragment of its pathway. Arrows are two-way because the pipeline did not curate directions.

reaction | equation | compartment | EC | gene rule | PMID
MNXR2835_i: GTP 7,8-8,9-dihydrolase (diphosphate-forming) | 3 H2O + GTP ⇌ 2 H(+) + diphosphate(3-) + formate + 2,5-diamino-4-hydroxy-6-(5-phosphonatoribosylamino)pyrimidine(3-) | intracellular | 3.5.4.25 | MTHE_RS08550 or MetaCyc_GHKI_363_MONOMER or MetaCyc_GHKI_1682_MONOMER | -
MNXR1792_i: 2,5-diamino-6-(5-phospho-D-ribitylamino)pyrimidin-4(3H)-one:NAD+ 1'-oxidoreductase | H(+) + NADH(2-) + 2,5-diamino-4-hydroxy-6-(5-phosphonatoribosylamino)pyrimidine(3-) ⇌ 2,5-diamino-6-(1-D-ribitylamino)pyrimidin-4(3H)-one 5'-phosphate + NAD(+) | intracellular | 1.1.1.302 | MTHE_RS03105 | -
MNXR1793_i: 2,5-diamino-6-(5-phospho-D-ribitylamino)pyrimidin-4(3H)-one:NADP+ 1'-oxidoreductase | H(+) + NADPH + 2,5-diamino-4-hydroxy-6-(5-phosphonatoribosylamino)pyrimidine(3-) ⇌ 2,5-diamino-6-(1-D-ribitylamino)pyrimidin-4(3H)-one 5'-phosphate + NADP(+) | intracellular | 1.1.1.302 | MTHE_RS03105 | -
MNXR55424_i: FMNH2:NADP+ oxidoreductase | 2 H(+) + flavin mononucleotide + NADPH ⇌ FMNH2 + NADP(+) | intracellular | 1.5.1.-, 1.5.1.29, 1.5.1.38, 1.5.1.39 | MetaCyc_GHKI_135_MONOMER or MetaCyc_GHKI_169_MONOMER or MetaCyc_GHKI_773_MONOMER or MetaCyc_GHKI_1633_MONOMER | -
MNXR745_i: 5-amino-6-(5-phosphoribitylamino)uracil:NADP+ 1'-oxidoreductase | H(+) + 5-amino-6-(5-phospho-D-ribosylamino)uracil + NADPH ⇌ 5-amino-6-(5-phospho-D-ribitylamino)uracil + NADP(+) | intracellular | 1.1.1.193 | MetaCyc_GHKI_620_MONOMER | -
MNXR4352_i: R07280 | 5-amino-6-(D-ribitylamino)uracil + phosphate ⇌ 5-amino-6-(5-phospho-D-ribitylamino)uracil + H2O | intracellular | 3.1.3.- | - | -
MNXR57355_i: 2-amino-5-formylamino-6-(5-phospho-D-ribosylamino)pyrimidin-4(3H)-one amidohydrolase | H2O + 2-amino-5-formylamino-6-(1-D-ribosylamino)pyrimidin-4(3H)-one 5'-phosphate ⇌ H(+) + formate + 2,5-diamino-4-hydroxy-6-(5-phosphonatoribosylamino)pyrimidine(3-) | intracellular | 3.5.1.102 | - | -
MNXR55201_i: D-ribulose 5-phosphate formate-lyase (L-3,4-dihydroxybutan-2-one 4-phosphate-forming) | H(+) + 1-deoxy-L-glycero-tetrulose 4-phosphate + formate ⇌ D-ribulose 5-phosphate(2-) | intracellular | 4.1.99.12 | MTHE_RS08550 or MetaCyc_GHKI_1682_MONOMER | -
MNXR55426_i: ATP:FMN adenylyltransferase | H(+) + ATP + flavin mononucleotide ⇌ diphosphate(3-) + FAD | intracellular | 2.7.7.2 | MTHE_RS04075 or MetaCyc_GHKI_812_MONOMER | -
MNXR57281_i: CTP:riboflavin 5'-phosphotransferase | H(+) + CDP + flavin mononucleotide ⇌ riboflavin + CTP(3-) | intracellular | 2.7.1.161 | - | -
MNXR4584_i: 6,7-Dimethyl-8-(1-D-ribityl)lumazine:6,7-dimethyl-8-(1-D-ribityl)lumazine 2,3-butanediyltransferase | H(+) + riboflavin + 5-amino-6-(D-ribitylamino)uracil ⇌ H(+) + 2 6,7-dimethyl-8-(1-D-ribityl)lumazine | intracellular | 2.5.1.9 | ribC or MetaCyc_GHKI_871_MONOMER | -
MNXR55878_i: 5-amino-6-(D-ribitylamino)uracil butanedionetransferase | H(+) + 6,7-dimethyl-8-(1-D-ribityl)lumazine + 2 H2O + phosphate ⇌ H(+) + 1-deoxy-L-glycero-tetrulose 4-phosphate + 5-amino-6-(D-ribitylamino)uracil | intracellular | 2.5.1.78, 2.5.1.9 | ribH or MetaCyc_GHKI_1346_MONOMER | -
MNXR57056_i: GTP 8,9-hydrolase (phosphate-forming) | 3 H2O + GTP ⇌ 2 H(+) + 2-amino-5-formylamino-6-(1-D-ribosylamino)pyrimidin-4(3H)-one 5'-phosphate + 2 phosphate | intracellular | 3.5.4.29 | MetaCyc_GHKI_363_MONOMER | -